DTTP biosynthesis in Methylomonas lenta

Class: Pyrimidine metabolism. Proteins placed by automatic annotation (unreviewed entries).

Member: thymidylate synthase (EC 2.1.1.45). Genes: thyA (A1359_09650, A0A177NB93)
  dUMP + (6R)-5,10-methylene-5,6,7,8-tetrahydrofolate = 7,8-dihydrofolate + dTMP [RHEA:12104]
